XMP biosynthesis via de novo pathway in Flavilitoribacter nigricans DSM 23189 = NBRC 102662

Class: Purine metabolism. Proteins placed by automatic annotation (unreviewed entries).

Sub-pathway: XMP from IMP
Step 1 of 1: IMP dehydrogenase (EC 1.1.1.205). Genes: guaB (CRP01_04190, A0A2D0NHK5)
  IMP + NAD(+) + H2O = XMP + NADH + H(+) [RHEA:11708]
